Organism: Glycocaulis alkaliphilus 6B-8, genome GCF_004000605.1 (Alphaproteobacteria); 1 of 7 orthologous groups of one pathway present.

- DotG, Type IVB secretion/DNA transfer system protein DotG/IcmE, contains pentapeptide repeats (COG1357): X907_RS04790 (WP_127565888.1, 433 aa), X907_RS05130 (WP_127565944.1, 384 aa), X907_RS06485 (WP_170175485.1, 394 aa), X907_RS06490 (WP_127566390.1, 165 aa)
Not found in this genome: DotC (COG6034), DotD (COG6035), DotE (COG6036), DotF (COG6037), DotH (COG6038), DotN (COG6039)

Pathway or system: Type IVB secretion/DNA transfer system.
